UMP biosynthesis via salvage pathway in Caenispirillum salinarum AK4

Class: Pyrimidine metabolism. Proteins placed by automatic annotation (unreviewed entries).

Sub-pathway: UMP from uracil
Step 1 of 1: uracil phosphoribosyltransferase (EC 2.4.2.9). Genes: upp (C882_2665, K9HWM1)
  UMP + diphosphate = 5-phospho-alpha-D-ribose 1-diphosphate + uracil [RHEA:13017]
